Riboflavin metabolism - Gluconobacter frateurii
KEGG pathway gfa00740
Organism: Gluconobacter frateurii (Prokaryotes > Bacteria > Alphaproteobacteria > Gluconobacter)
Genes are placed on KEGG's reference pathway by orthology. The organism may not use every step.
Class: Metabolism > Metabolism of cofactors and vitamins

Riboflavin biosynthesis, plants and bacteria, GTP => riboflavin/FMN/FAD (module M00125, partly present):
1. GTP => 2,5-Diamino-6-(5-phospho-D-ribosylamino)pyrimidin-4(3H)-one. GTP + 4 H2O <=> Formate + 2,5-Diamino-6-(5-phospho-D-ribosylamino)pyrimidin-4(3H)-one + 2 Orthophosphate (R00425, EC 3.5.4.25). Catalysed by 3,4-dihydroxy 2-butanone 4-phosphate synthase / GTP cyclohydrolase II: ribB (MKW11_05270).
2. 2,5-Diamino-6-(5-phospho-D-ribosylamino)pyrimidin-4(3H)-one => 5-Amino-6-(5'-phosphoribosylamino)uracil. 2,5-Diamino-6-(5-phospho-D-ribosylamino)pyrimidin-4(3H)-one + H2O <=> 5-Amino-6-(5'-phosphoribosylamino)uracil + Ammonia (R03459, EC 3.5.4.26). Catalysed by diaminohydroxyphosphoribosylaminopyrimidine deaminase / 5-amino-6-(5-phosphoribosylamino)uracil reductase: ribD (MKW11_05260).
3. 5-Amino-6-(5'-phosphoribosylamino)uracil => 5-Amino-6-(5'-phospho-D-ribitylamino)uracil. 5-Amino-6-(5'-phospho-D-ribitylamino)uracil + NADP+ <=> 5-Amino-6-(5'-phosphoribosylamino)uracil + NADPH + H+ (R03458, EC 1.1.1.193). Catalysed by diaminohydroxyphosphoribosylaminopyrimidine deaminase / 5-amino-6-(5-phosphoribosylamino)uracil reductase: ribD.
4. 5-Amino-6-(5'-phospho-D-ribitylamino)uracil => 5-Amino-6-(1-D-ribitylamino)uracil. Reaction R07280. No gene is listed for this step.
5. New starting compound: D-Ribulose 5-phosphate => L-3,4-Dihydroxybutan-2-one 4-phosphate. D-Ribulose 5-phosphate <=> L-3,4-Dihydroxybutan-2-one 4-phosphate + Formate (R07281, EC 4.1.99.12). Catalysed by 3,4-dihydroxy 2-butanone 4-phosphate synthase / GTP cyclohydrolase II: ribB.
6. 5-Amino-6-(1-D-ribitylamino)uracil + L-3,4-Dihydroxybutan-2-one 4-phosphate => 6,7-Dimethyl-8-(D-ribityl)lumazine. 5-Amino-6-(1-D-ribitylamino)uracil + L-3,4-Dihydroxybutan-2-one 4-phosphate <=> 6,7-Dimethyl-8-(D-ribityl)lumazine + 2 H2O + Orthophosphate (R04457, EC 2.5.1.78). Catalysed by 6,7-dimethyl-8-ribityllumazine synthase: ribH (MKW11_05275).
7. 6,7-Dimethyl-8-(D-ribityl)lumazine => Riboflavin. 2 6,7-Dimethyl-8-(D-ribityl)lumazine <=> Riboflavin + 5-Amino-6-(1-D-ribitylamino)uracil (R00066, EC 2.5.1.9). Catalysed by riboflavin synthase: MKW11_05265.
8. Riboflavin => FMN. ATP + Riboflavin <=> ADP + FMN (R00549, EC 2.7.1.26). Catalysed by riboflavin kinase / FMN adenylyltransferase: MKW11_06520.
9. FMN => FAD. ATP + FMN <=> Diphosphate + FAD (R00161, EC 2.7.7.2). Catalysed by riboflavin kinase / FMN adenylyltransferase: MKW11_06520.

Further reactions:
* FMN => Riboflavin. FMN + H2O <=> Riboflavin + Orthophosphate (R00548, EC 3.1.3.2). Catalysed by 4-phytase / acid phosphatase: MKW11_05760; acid phosphatase (class A): MKW11_08305.
* Reduced FMN => Dimethylbenzimidazole. Reduced FMN + Oxygen <=> Dimethylbenzimidazole + D-Erythrose 4-phosphate + H2O (R09083, EC 1.13.11.79). Catalysed by 5,6-dimethylbenzimidazole synthase: bluB (MKW11_13465).
